L-valine biosynthesis in Sphingomonas edaphi

Class: Amino-acid biosynthesis. Proteins placed by automatic annotation (unreviewed entries).

Sub-pathway: L-valine from pyruvate
Step 2 of 4: ketol-acid reductoisomerase (NADP(+)) (EC 1.1.1.86); ketol-acid reductoisomerase [NAD(P)(+)] (EC 1.1.1.383). Genes: D3M59_00350 (A0A418Q0P0)
  (2R)-2,3-dihydroxy-3-methylbutanoate + NADP(+) = (2S)-2-acetolactate + NADPH + H(+) [RHEA:22068]
Step 4 of 4: branched-chain-amino-acid transaminase (EC 2.6.1.42). Genes: ilvE (D3M59_10315, A0A418PZC3)
  L-valine + 2-oxoglutarate = 3-methyl-2-oxobutanoate + L-glutamate [RHEA:24813]
  L-isoleucine + 2-oxoglutarate = (S)-3-methyl-2-oxopentanoate + L-glutamate [RHEA:24801]
  L-leucine + 2-oxoglutarate = 4-methyl-2-oxopentanoate + L-glutamate [RHEA:18321]
